# Protein modification > lipidation > glycophosphatidylinositol (GPI) anchor addition > GPI transamidase complex

Organism: Lupinus albus
Source: MapMan bin assignment (PLAZA 5.0)

Protein modification > lipidation > glycophosphatidylinositol (GPI) anchor addition > GPI transamidase complex > component PIG-K (1):
Lalb_Chr08g0234301

Protein modification > lipidation > glycophosphatidylinositol (GPI) anchor addition > GPI transamidase complex > component PIG-S (1):
Lalb_Chr03g0041571

Protein modification > lipidation > glycophosphatidylinositol (GPI) anchor addition > GPI transamidase complex > component PIG-T (1):
Lalb_Chr13g0291091

Protein modification > lipidation > glycophosphatidylinositol (GPI) anchor addition > GPI transamidase complex > component PIG-U (2):
Lalb_Chr09g0333281, Lalb_Chr16g0389751

Protein modification > lipidation > glycophosphatidylinositol (GPI) anchor addition > GPI transamidase complex > component GAA1 (2):
- Lalb_Chr12g0199101
- Lalb_Chr13g0300491

Identifier: 18.3.4.2
Parent bin: Protein modification > lipidation > glycophosphatidylinositol (GPI) anchor addition
Child terms with annotated genes: Protein modification > lipidation > glycophosphatidylinositol (GPI) anchor addition > GPI transamidase complex > component PIG-K (1); Protein modification > lipidation > glycophosphatidylinositol (GPI) anchor addition > GPI transamidase complex > component PIG-S (1); Protein modification > lipidation > glycophosphatidylinositol (GPI) anchor addition > GPI transamidase complex > component PIG-T (1); Protein modification > lipidation > glycophosphatidylinositol (GPI) anchor addition > GPI transamidase complex > component PIG-U (2); Protein modification > lipidation > glycophosphatidylinositol (GPI) anchor addition > GPI transamidase complex > component GAA1 (2)
